A KEGG organism pathway
Organism: Mycetocola zhujimingii (Prokaryotes > Bacteria > Actinomycetota > Mycetocola)
Derived from the reference map by orthology, which does not show that the pathway is active here.

## Reaction sequence 1
1) D-Fructose 6-phosphate <=> D-Mannose 6-phosphate. D-Mannose 6-phosphate <=> D-Fructose 6-phosphate (R00772, EC 5.3.1.8). Catalysed by mannose-6-phosphate isomerase: manA (C3E77_03700).
2) D-Mannose 6-phosphate <=> D-Mannose 1-phosphate (R01818, EC 5.4.2.8). Catalysed by phosphomannomutase: C3E77_03475.
3) D-Mannose 1-phosphate => GDP-mannose. GTP + D-Mannose 1-phosphate <=> Diphosphate + GDP-mannose (R00885, EC 2.7.7.13). Catalysed by mannose-1-phosphate guanylyltransferase: C3E77_03410.

## Reaction sequence 2
1) GDP-mannose => GDP-4-dehydro-6-deoxy-D-mannose. GDP-mannose <=> GDP-4-dehydro-6-deoxy-D-mannose + H2O (R00888, EC 4.2.1.47). Catalysed by GDPmannose 4,6-dehydratase: gmd (C3E77_03655).
2) GDP-4-dehydro-6-deoxy-D-mannose => GDP-L-fucose. GDP-L-fucose + NADP+ <=> GDP-4-dehydro-6-deoxy-D-mannose + NADPH + H+ (R05692, EC 1.1.1.271). Catalysed by GDP-L-fucose synthase: C3E77_03650.

## Further reactions
D-Fructose => D-Fructose 6-phosphate. ATP + D-Fructose <=> ADP + D-Fructose 6-phosphate (R00760, EC 2.7.1.4). Catalysed by fructokinase: C3E77_01860.
D-Fructose 6-phosphate => D-Fructose 1,6-bisphosphate. ATP + D-Fructose 6-phosphate <=> ADP + D-Fructose 1,6-bisphosphate (R00756, EC 2.7.1.11). Catalysed by ATP-dependent phosphofructokinase / diphosphate-dependent phosphofructokinase: C3E77_04600.
D-Fructose 1,6-bisphosphate => D-Fructose 6-phosphate. D-Fructose 1,6-bisphosphate + H2O <=> D-Fructose 6-phosphate + Orthophosphate (R00762, EC 3.1.3.11). Catalysed by fructose-1,6-bisphosphatase II: glpX (C3E77_10095).
D-Fructose 6-phosphate <=> D-Fructose 1,6-bisphosphate. Diphosphate + D-Fructose 6-phosphate <=> Orthophosphate + D-Fructose 1,6-bisphosphate (R00764, EC 2.7.1.90). Catalysed by ATP-dependent phosphofructokinase / diphosphate-dependent phosphofructokinase: C3E77_04600.
D-Fructose 1,6-bisphosphate <=> D-Glyceraldehyde 3-phosphate. D-Fructose 1,6-bisphosphate <=> Glycerone phosphate + D-Glyceraldehyde 3-phosphate (R01068, EC 4.1.2.13). Catalysed by fructose-bisphosphate aldolase, class II: C3E77_10100, C3E77_11050.
D-Glyceraldehyde 3-phosphate <=> Glycerone phosphate (R01015, EC 5.3.1.1). Catalysed by triosephosphate isomerase (TIM): C3E77_02135, C3E77_07040.
D-Fructose 1-phosphate <=> Glycerone phosphate + D-Glyceraldehyde (R02568, EC 4.1.2.13). Catalysed by fructose-bisphosphate aldolase, class II: C3E77_10100, C3E77_11050.
D-Fructose 1-phosphate => D-Fructose 1,6-bisphosphate. ATP + D-Fructose 1-phosphate <=> ADP + D-Fructose 1,6-bisphosphate (R13203, EC 2.7.1.56). Catalysed by 1-phosphofructokinase: C3E77_12915.
D-Fructose => D-Fructose 1-phosphate. Protein N(pi)-phospho-L-histidine + D-Fructose <=> Protein histidine + D-Fructose 1-phosphate (R03232, EC 2.7.1.202). Catalysed by fructose PTS system EIIBC or EIIC component: C3E77_12920.
L-Rhamnose <=> L-Rhamnulose (R02437, EC 5.3.1.14). Catalysed by L-rhamnose isomerase / sugar isomerase: rhaI (C3E77_00870).
L-Rhamnulose => L-Rhamnulose 1-phosphate. ATP + L-Rhamnulose <=> ADP + L-Rhamnulose 1-phosphate (R03014, EC 2.7.1.5). Catalysed by rhamnulokinase: C3E77_00825.
alpha-D-Glucose <=> D-Fructose (R00878, EC 5.3.1.5). Catalysed by xylose isomerase: C3E77_02415.
D-Sorbitol => alpha-D-Glucose. D-Sorbitol + Oxygen <=> alpha-D-Glucose + Hydrogen peroxide (R11620, EC 1.1.3.41). Catalysed by alditol oxidase: C3E77_02515.
D-Allose 6-phosphate <=> D-Allulose 6-phosphate (R09030, EC 5.3.1.6). Catalysed by ribose 5-phosphate isomerase B: C3E77_02130, C3E77_08650.
D-Mannitol 1-phosphate <=> D-Fructose 6-phosphate. D-Mannitol 1-phosphate + NAD+ <=> D-Fructose 6-phosphate + NADH + H+ (R00758, EC 1.1.1.17). Catalysed by mannitol-1-phosphate 5-dehydrogenase: C3E77_11450.
Mannitol => D-Mannitol 1-phosphate. Protein N(pi)-phospho-L-histidine + Mannitol <=> Protein histidine + D-Mannitol 1-phosphate (R02704, EC 2.7.1.197). Catalysed by mannitol PTS system EIIA component: C3E77_11455; mannitol PTS system EIICBA or EIICB component: C3E77_11460.

## Compounds on the reference map, across all species
D-Fructose 6-phosphate; D-Fructose; GDP-mannose; Glycerone phosphate; D-Glyceraldehyde 3-phosphate; D-Mannose; (S)-Lactate; L-Sorbose; alpha-D-Glucose; D-Mannose 6-phosphate; GDP-L-fucose; D-Fructose 1,6-bisphosphate; Mannitol; (S)-Lactaldehyde; Mannan; L-Rhamnose; D-Glyceraldehyde; D-Mannose 1-phosphate; D-Mannitol 1-phosphate; beta-D-Fructose 2,6-bisphosphate; D-Sorbitol; L-Rhamnulose; GDP-D-mannuronate; L-Fucose; D-Fructose 1-phosphate; Sorbitol 6-phosphate; L-Fuculose 1-phosphate; L-Rhamnulose 1-phosphate; GDP-4-dehydro-6-deoxy-D-mannose; Fructan; D-Allose; L-Fuconate; L-Fuculose; (Alginate)n; L-Rhamnonate; L-Rhamnofuranose; 1,4-beta-D-Mannan; Sorbose 1-phosphate; D-Allose 6-phosphate; GDP-6-deoxy-D-talose; L-Fucose 1-phosphate; L-Rhamnono-1,4-lactone; GDP-6-deoxy-D-mannose; beta-D-Fructose 2-phosphate; 2-Dehydro-3-deoxy-L-fuconate; 2-Dehydro-3-deoxy-L-rhamnonate; (beta-D-Mannuronate)n; Oligouronide with 4-deoxy-alpha-L-erythro-hex-4-enopyranuronosyl group; ADP-mannose; 2-(alpha-D-Mannosyl)-3-phosphoglycerate; 2-O-(alpha-D-Mannosyl)-D-glycerate; L-Fucono-1,5-lactone; D-Allulose 6-phosphate; 2,4-Diketo-3-deoxy-L-fuconate; beta-L-Fucopyranose

The pathway described above: Fructose and mannose metabolism - Mycetocola zhujimingii
KEGG pathway myl00051
Class: Metabolism > Carbohydrate metabolism

## Modules complete in this genome
GDP-L-Fuc biosynthesis, GDP-Man => GDP-L-Fuc (M01016)
GDP-Man biosynthesis, Fru-6P => GDP-Man (M01000)

## Related pathways
Glycolysis / Gluconeogenesis; Galactose metabolism; Ascorbate and aldarate metabolism; Amino sugar and nucleotide sugar metabolism; Pyruvate metabolism
